Organism: Pisum sativum
Source: MapMan bin assignment (PLAZA 5.0)

Genes assigned to this bin (1):
- Psat7g130080

MapMan bin: Cell wall organisation > pectin > rhamnogalacturonan I > biosynthesis > 1,5-alpha-arabinosyltransferase
Identifier: 21.3.2.1.2
Parent bin: Cell wall organisation > pectin > rhamnogalacturonan I > biosynthesis
